# Solute transport > carrier-mediated transport > CPA superfamily > CPA-2 family > proton:monovalent cation antiporter (CHX)

Organism: Chenopodium quinoa
Source: MapMan bin assignment (MapMan store resource 546)

Genes assigned to this bin (49):
- aur62009709-ra
- aur62010781-ra
- aur62001874-ra
- aur62008393-ra
- aur62003573-ra
- aur62001873-ra
- aur62017888-ra
- aur62022953-ra
- aur62022028-ra
- aur62041755-ra
- aur62043297-ra
- aur62043892-ra
- aur62026694-ra
- aur62027601-ra
- aur62020843-ra
- aur62026204-ra
- aur62012622-ra
- aur62022029-ra
- aur62009707-ra
- aur62030239-ra
- aur62012322-ra
- aur62044447-ra
- aur62001864-ra
- aur62036236-ra
- aur62010783-ra
- aur62001876-ra
- aur62041754-ra
- aur62009662-ra
- aur62019781-ra
- aur62021702-ra
- aur62026390-ra
- aur62008401-ra
- aur62019780-ra
- aur62021703-ra
- aur62026010-ra
- aur62009673-ra
- aur62018573-ra
- aur62001875-ra
- aur62021694-ra
- aur62023078-ra
- aur62009395-ra
- aur62008394-ra
- aur62012313-ra
- aur62009672-ra
- aur62022962-ra
- aur62019779-ra
- aur62022963-ra
- aur62010780-ra
- aur62036238-ra

Identifier: 24.2.8.2.1
Parent bin: Solute transport > carrier-mediated transport > CPA superfamily > CPA-2 family
